Organism: Geodermatophilus telluris. Proteins placed by automatic annotation (unreviewed entries).

Member: ethanolamine ammonia-lyase (EC 4.3.1.7). Genes: eutB (SAMN05660690_2421, A0A1G6P624), eutC (SAMN05660690_2420, A0A1G6P7C7)
  ethanolamine = acetaldehyde + NH4(+) [RHEA:15313]

Pathway: ethanolamine degradation (amine and polyamine degradation) in Geodermatophilus telluris.
